# O-Antigen repeat unit biosynthesis - Glutamicibacter halophytocola
KEGG pathway gar00542
Organism: Glutamicibacter halophytocola (Prokaryotes > Bacteria > Actinomycetota > Glutamicibacter)
Projected from a reference pathway through KEGG orthologs, so not all of it need apply to this organism.
Class: Metabolism > Glycan biosynthesis and metabolism

## Genes
  AOZ07_06595: UDP-N-acetylmuramyl pentapeptide phosphotransferase [K02851; EC 2.7.8.33, 2.7.8.35]
